Pyridoxal 5'-phosphate biosynthesis in Nocardioides dokdonensis FR1436

Class: Cofactor biosynthesis. Proteins placed by automatic annotation (unreviewed entries).

Member: pyridoxal 5'-phosphate synthase (glutamine hydrolyzing) (EC 4.3.3.6). Genes: pdxS (I601_2964, A0A1A9GPK5)
  aldehydo-D-ribose 5-phosphate + D-glyceraldehyde 3-phosphate + L-glutamine = pyridoxal 5'-phosphate + L-glutamate + phosphate + 3 H2O + H(+) [RHEA:31507]
Member: pyridoxal 5'-phosphate synthase (glutamine hydrolyzing) (EC 4.3.3.6); glutaminase (EC 3.5.1.2). Genes: pdxT (I601_2966, A0A1A9GM16)
  aldehydo-D-ribose 5-phosphate + D-glyceraldehyde 3-phosphate + L-glutamine = pyridoxal 5'-phosphate + L-glutamate + phosphate + 3 H2O + H(+) [RHEA:31507]
  L-glutamine + H2O = L-glutamate + NH4(+) [RHEA:15889]
